A KEGG organism pathway
Organism: Palleronia sp. LCG004 (Prokaryotes > Bacteria > Alphaproteobacteria > Palleronia)
Derived from the reference map by orthology, which does not show that the pathway is active here.

[Genes]
* RVY76_01070: SDR family oxidoreductase [K00076; EC 1.1.1.159]

The pathway described above: Secondary bile acid biosynthesis - Palleronia sp. LCG004
KEGG pathway plcg00121
Class: Metabolism > Lipid metabolism
